# Biosynthesis of unsaturated fatty acids - Planococcus faecalis
KEGG pathway pfae01040
Organism: Planococcus faecalis (Prokaryotes > Bacteria > Bacilli > Planococcus)
Derived from the reference map by orthology, which does not show that the pathway is active here.
Class: Metabolism > Lipid metabolism

Reactions:
* Octadecanoyl-[acyl-carrier protein] => Oleoyl-[acyl-carrier protein]. Octadecanoyl-[acyl-carrier protein] + 2 Reduced ferredoxin + Oxygen + 2 H+ <=> Oleoyl-[acyl-carrier protein] + 2 Oxidized ferredoxin + 2 H2O (R03370, EC 1.14.19.2). Catalysed by acyl-[acyl-carrier protein] desaturase: AJGP001_10085.
